Organism: Vasconcelosia minhoensis LEGE 07310. Proteins placed by automatic annotation (unreviewed entries).

Member: glycine hydroxymethyltransferase (EC 2.1.2.1). Genes: glyA (IQ241_09945, A0A8J7AVC7)
  (6R)-5,10-methylene-5,6,7,8-tetrahydrofolate + glycine + H2O = (6S)-5,6,7,8-tetrahydrofolate + L-serine [RHEA:15481]
Member: methylenetetrahydrofolate reductase (NADH) (EC 1.5.1.54); methylenetetrahydrofolate reductase [NAD(P)H] (EC 1.5.1.20). Genes: IQ241_11425 (A0A8J7AMW4)
  (6S)-5-methyl-5,6,7,8-tetrahydrofolate + NAD(+) = (6R)-5,10-methylene-5,6,7,8-tetrahydrofolate + NADH + H(+) [RHEA:19821]
Member: methenyltetrahydrofolate cyclohydrolase (EC 3.5.4.9); methylenetetrahydrofolate dehydrogenase (NADP(+)) (EC 1.5.1.5). Genes: folD (IQ241_09230, A0A8J7AV51)
  (6R)-5,10-methenyltetrahydrofolate + H2O = (6R)-10-formyltetrahydrofolate + H(+) [RHEA:23700]
  (6R)-5,10-methylene-5,6,7,8-tetrahydrofolate + NADP(+) = (6R)-5,10-methenyltetrahydrofolate + NADPH [RHEA:22812]

Pathway: tetrahydrofolate interconversion (one-carbon metabolism) in Vasconcelosia minhoensis LEGE 07310.
